Arginine degradation

Organism: Rosa chinensis
Source: Plant Reactome R-RCH-1119289; GO: obsolete L-arginine catabolic process to proline via ornithine (GO:0010121)

Inferred computationally, by protein orthology, from the curated rice pathway; names of forms and residue numbers follow that pathway's proteins.

Part of: Amino acid biosynthesis

Steps, following the curated links (steps without a link are placed after those that make their inputs):

Reaction 1: Conversion of arginine to ornithine
Reaction: H2O + L-Arg → Urea + L-Orn
Compartment: mitochondrial matrix
Catalysed by: Homologues of Arginase, arginase activity (EC 3.5.3.1)
Where:
  L-Arg = L-argininium(1+)
  L-Orn = L-ornithinium(1+)
  Homologues of Arginase = any of RchiOBHm_Chr1g0349771, LOC112176928
Followed by: step 2

Reaction 2: Conversion of ornithine to glutamate g-semialdehyde
Reaction: L-Orn + 2OG → L-Glu5S + L-Glu
Compartment: mitochondrial matrix
Catalysed by: LOC112164721, L-ornithine transaminase activity (EC 2.6.1.13)
Where:
  2OG = 2-oxoglutarate(2-)
  L-Glu5S = L-glutamic 5-semialdehyde zwitterion
  L-Glu = L-glutamate(1-)

Reaction 3: Conversion of P5C to L-Pro
Reaction: 1PYR-5COOH + NAD(P)H + H+ → L-Pro + NAD(P)+
Compartment: cytosol
Catalysed by: Homologues of P5C reductase, pyrroline-5-carboxylate reductase activity (EC 1.5.1.2)
Where:
  1PYR-5COOH = (S)-1-pyrroline-5-carboxylate
  L-Pro = L-proline zwitterion
  Homologues of P5C reductase = any of LOC112193583, RchiOBHm_Chr2g0125021

Reaction 4: Conversion of P5C to glutamate
Reaction: 1PYR-5COOH + NAD+ → NADH + H+ + L-Glu
Compartment: mitochondrial matrix
Catalysed by: LOC112179324, L-glutamate gamma-semialdehyde dehydrogenase (NAD+) activity (EC 1.2.1.88)

Participating genes (6): LOC112164721, LOC112176928, LOC112179324, LOC112193583, RchiOBHm_Chr1g0349771, RchiOBHm_Chr2g0125021